A KEGG organism pathway
Organism: Thermus antranikianii (Prokaryotes > Bacteria > Deinococcota > Thermus)
Derived from the reference map by orthology, which does not show that the pathway is active here.

[Reaction sequence 1 (genes listed for only part of it)]
Step 1: Phenylacetic acid => Phenylacetyl-CoA. ATP + Phenylacetic acid + CoA <=> AMP + Diphosphate + Phenylacetyl-CoA (R02539, EC 6.2.1.30). Catalysed by phenylacetate-CoA ligase: KNN15_10325.
Step 2: Phenylacetyl-CoA => 2-(1,2-Epoxy-1,2-dihydrophenyl)acetyl-CoA. Phenylacetyl-CoA + Oxygen + NADPH + H+ <=> 2-(1,2-Epoxy-1,2-dihydrophenyl)acetyl-CoA + H2O + NADP+ (R09838, EC 1.14.13.149). Catalysed by ring-1,2-phenylacetyl-CoA epoxidase subunit PaaA: paaA (KNN15_11095); ring-1,2-phenylacetyl-CoA epoxidase subunit PaaB: KNN15_11100; ring-1,2-phenylacetyl-CoA epoxidase subunit PaaC: paaC (KNN15_11105); ring-1,2-phenylacetyl-CoA epoxidase subunit PaaD: paaJ (KNN15_11110).
Step 3: 2-(1,2-Epoxy-1,2-dihydrophenyl)acetyl-CoA <=> 2-Oxepin-2(3H)-ylideneacetyl-CoA (R09837, EC 5.3.3.18). Catalysed by 2-(1,2-epoxy-1,2-dihydrophenyl)acetyl-CoA isomerase: KNN15_05535.
Step 4: 2-Oxepin-2(3H)-ylideneacetyl-CoA => 3-Oxo-5,6-dehydrosuberyl-CoA semialdehyde. 2-Oxepin-2(3H)-ylideneacetyl-CoA + H2O <=> 3-Oxo-5,6-dehydrosuberyl-CoA semialdehyde (R09836, EC 3.3.2.12). Catalysed by oxepin-CoA hydrolase / 3-oxo-5,6-dehydrosuberyl-CoA semialdehyde dehydrogenase: paaZ (KNN15_11115).
Step 5: 3-Oxo-5,6-dehydrosuberyl-CoA semialdehyde => 3-Oxo-5,6-dehydrosuberyl-CoA. 3-Oxo-5,6-dehydrosuberyl-CoA semialdehyde + NADP+ + H2O <=> 3-Oxo-5,6-dehydrosuberyl-CoA + NADPH + H+ (R09820, EC 1.2.1.91). Catalysed by oxepin-CoA hydrolase / 3-oxo-5,6-dehydrosuberyl-CoA semialdehyde dehydrogenase: paaZ.
Step 6: 3-Oxo-5,6-dehydrosuberyl-CoA => 5-Carboxy-2-pentenoyl-CoA. 3-Oxo-5,6-dehydrosuberyl-CoA + CoA <=> 5-Carboxy-2-pentenoyl-CoA + Acetyl-CoA (R09839, EC 2.3.1.223). Catalysed by 2-(1,2-epoxy-1,2-dihydrophenyl)acetyl-CoA isomerase: KNN15_05535.
Step 7: 5-Carboxy-2-pentenoyl-CoA => (3S)-3-Hydroxyadipyl-CoA. Reaction R06942. No gene is listed for this step.
Step 8: (3S)-3-Hydroxyadipyl-CoA => 3-Oxoadipyl-CoA. (3S)-3-Hydroxyadipyl-CoA + NAD+ <=> 3-Oxoadipyl-CoA + NADH + H+ (R06941, EC 1.1.1.157). Catalysed by 3-hydroxybutyryl-CoA dehydrogenase: KNN15_09025.
Step 9: 3-Oxoadipyl-CoA => Succinyl-CoA. Reaction R00829. No gene is listed for this step.

[Further reactions]
- trans-Cinnamate => cis-3-(3-Carboxyethenyl)-3,5-cyclohexadiene-1,2-diol. trans-Cinnamate + Oxygen + NADH + H+ <=> cis-3-(3-Carboxyethenyl)-3,5-cyclohexadiene-1,2-diol + NAD+ (R06783, EC 1.14.12.19). Catalysed by 3-phenylpropionate/trans-cinnamate dioxygenase ferredoxin component: KNN15_06175.
- 2-Hydroxy-2,4-pentadienoate => 4-Hydroxy-2-oxopentanoate. 2-Hydroxy-2,4-pentadienoate + H2O <=> 4-Hydroxy-2-oxopentanoate (R02601, EC 4.2.1.80). Catalysed by 2-keto-4-pentenoate hydratase: KNN15_10835.
- 4-Hydroxy-2-oxopentanoate => Acetaldehyde. Acetaldehyde + Pyruvate <=> 4-Hydroxy-2-oxopentanoate (R00750, EC 4.1.3.39). Catalysed by 4-hydroxy 2-oxovalerate aldolase: dmpG (KNN15_10815).
- Acetaldehyde <=> Acetyl-CoA. Acetaldehyde + CoA + NAD+ <=> Acetyl-CoA + NADH + H+ (R00228, EC 1.2.1.10). Catalysed by acetaldehyde dehydrogenase: KNN15_10810.
- Phenylpropanoate => cis-3-(Carboxy-ethyl)-3,5-cyclo-hexadiene-1,2-diol. Phenylpropanoate + Oxygen + NADH + H+ <=> cis-3-(Carboxy-ethyl)-3,5-cyclo-hexadiene-1,2-diol + NAD+ (R06782, EC 1.14.12.19). Catalysed by 3-phenylpropionate/trans-cinnamate dioxygenase ferredoxin component: KNN15_06175.
- Phenylacetyl-CoA => Phenylacetic acid. Phenylacetyl-CoA + H2O <=> Phenylacetic acid + CoA (R09840, EC 3.1.2.-). Catalysed by acyl-CoA thioesterase: paaI (KNN15_10320).
- Phenylpyruvate <=> L-Phenylalanine. L-Phenylalanine + 2-Oxoglutarate <=> Phenylpyruvate + L-Glutamate (R00694, EC 2.6.1.1, 2.6.1.9). Catalysed by aspartate aminotransferase: aspC (KNN15_03840); histidinol-phosphate aminotransferase: KNN15_07675, KNN15_10345.

Name of this pathway: Phenylalanine metabolism - Thermus antranikianii
KEGG pathway tant00360
Class: Metabolism > Amino acid metabolism
